L-phenylalanine biosynthesis in Acinetobacter suaedae

Class: Amino-acid biosynthesis. Proteins placed by automatic annotation (unreviewed entries).

Sub-pathway: phenylpyruvate from prephenate
Step 1 of 1: prephenate dehydratase (EC 4.2.1.51); chorismate mutase (EC 5.4.99.5). Genes: pheA (F2A31_09000, A0A5P1UXD5)
  prephenate + H(+) = 3-phenylpyruvate + CO2 + H2O [RHEA:21648]
  chorismate = prephenate [RHEA:13897]
